Pyridoxal 5'-phosphate biosynthesis in Paenibacillus albus

Class: Cofactor biosynthesis. Proteins placed by automatic annotation (unreviewed entries).

Member: pyridoxal 5'-phosphate synthase (glutamine hydrolyzing) (EC 4.3.3.6). Genes: pdxS (EJC50_04140, A0A3S8ZZQ8)
  aldehydo-D-ribose 5-phosphate + D-glyceraldehyde 3-phosphate + L-glutamine = pyridoxal 5'-phosphate + L-glutamate + phosphate + 3 H2O + H(+) [RHEA:31507]
Member: pyridoxal 5'-phosphate synthase (glutamine hydrolyzing) (EC 4.3.3.6); glutaminase (EC 3.5.1.2). Genes: pdxT (EJC50_04145, A0A3S8ZZN4)
  aldehydo-D-ribose 5-phosphate + D-glyceraldehyde 3-phosphate + L-glutamine = pyridoxal 5'-phosphate + L-glutamate + phosphate + 3 H2O + H(+) [RHEA:31507]
  L-glutamine + H2O = L-glutamate + NH4(+) [RHEA:15889]
